Gut microbiome atlas model msp_1541: Pyrimidine metabolism
Organism: unclassified Lachnospiraceae (metagenomic species pangenome msp_1541)
45 reactions.
The model file names no subsystems; reactions are grouped by the subsystem or pathway that their identifiers have in BiGG, VMH, KEGG or MetaCyc, so a group may be only a fragment of its pathway.

1. UDPglucose pyrophosphohydrolase, EC 3.6.1.8, 3.6.1.9, 3.6.1.45
   H2O + UDP-glucose -> Glucose-1-phosphate + UMP  (cytosol)

2. ATP:nucleoside-phosphate phosphotransferase, EC 2.7.4.4, 2.7.4.14, 2.7.4.22, 2.7.4.-
   ATP + UMP <-> ADP + UDP  (cytosol)

3. Uridine 5'-monophosphate phosphohydrolase, EC 3.1.3.5, 3.1.3.5
   H2O + UMP -> Phosphate + H+ + Uridine  (cytosol)

4. ATP:uridine 5'-phosphotransferase, EC 2.7.1.48
   ATP + Uridine -> ADP + UMP  (cytosol)

5. UTP:uridine 5'-phosphotransferase, EC 2.7.1.48
   UTP + Uridine -> UDP + UMP  (cytosol)

6. GTP:uridine 5'-phosphotransferase, EC 2.7.1.48
   GTP + Uridine -> GDP + UMP  (cytosol)

7. ITP:uridine 5'-phosphotransferase, EC 2.7.1.48
   ITP + Uridine -> IDP + UMP  (cytosol)

8. Uridine:orthophosphate ribosyltransferase, EC 2.4.2.2, 2.4.2.3
   Phosphate + H+ + Uridine <-> Uracil + Ribose 1-phosphate  (cytosol)

9. UMP:pyrophosphate phosphoribosyltransferase, EC 2.4.2.9
   Uracil + PRPP -> PPi + UMP  (cytosol)

10. deoxyuridine:orthophosphate 2-deoxy-D-ribosyltransferase, EC 2.4.2.1, 2.4.2.4, 2.4.2.23, 2.4.2.2
   Phosphate + H+ + Deoxyuridine <-> Uracil + deoxyribose-1-phosphate  (cytosol)

11. Thymidine:orthophosphate deoxyribosyltransferase, EC 2.4.2.4
   Phosphate + H+ + Thymidine <-> Thymine + deoxyribose-1-phosphate  (cytosol)

12. Cytidine:orthophosphate alpha-D-ribosyltransferase, EC 2.4.2.2
   Phosphate + H+ + Cytidine <-> Cytosine + Ribose 1-phosphate  (cytosol)

13. Cytidine ribohydrolase, EC 3.2.2.8
   H2O + Cytidine <-> D-Ribose + Cytosine  (cytosol)

14. dGTP:uridine 5'-phosphotransferase, EC 2.7.1.48
   dGTP + Uridine -> UMP + dGDP  (cytosol)

15. dUTP:uridine 5'-phosphotransferase, EC 2.7.1.48
   Uridine + dUTP -> UMP + dUDP  (cytosol)

16. Cytidine-5'-monophosphate phosphohydrolase, EC 3.1.3.5, 3.1.3.5
   H2O + CMP -> Phosphate + H+ + Cytidine  (cytosol)

17. ATP:cytidine 5'-phosphotransferase, EC 2.7.1.48
   ATP + Cytidine -> ADP + CMP  (cytosol)

18. UTP:cytidine 5'-phosphotransferase, EC 2.7.1.48
   UTP + Cytidine -> UDP + CMP  (cytosol)

19. GTP:cytidine 5'-phosphotransferase, EC 2.7.1.48
   GTP + Cytidine -> GDP + CMP  (cytosol)

20. ITP:cytidine 5'-phosphotransferase, EC 2.7.1.48
   ITP + Cytidine -> CMP + IDP  (cytosol)

21. Cytidine aminohydrolase, EC 3.5.4.5
   H2O + H+ + Cytidine -> NH3 + Uridine  (cytosol)

22. dGTP:cytidine 5'-phosphotransferase, EC 2.7.1.48
   dGTP + Cytidine -> CMP + dGDP  (cytosol)

23. dUTP:cytidine 5'-phosphotransferase, EC 2.7.1.48
   dUTP + Cytidine -> CMP + dUDP  (cytosol)

24. ATP:CMP phosphotransferase, EC 2.7.4.14
   ATP + CMP <-> ADP + CDP  (cytosol)

25. UTP:ammonia ligase(ADP-forming), EC 6.3.4.2
   ATP + NH3 + UTP <-> ADP + Phosphate + CTP + 2 H+  (cytosol)

26. CTP pyrophosphohydrolase, EC 3.6.1.8
   H2O + CTP -> PPi + CMP  (cytosol)

27. UTP:ammonia ligase(ADP-forming), EC 6.3.4.2
   H2O + ATP + L-Glutamine + UTP -> ADP + Phosphate + L-Glutamate + CTP + 2 H+  (cytosol)

28. Carbon-dioxide:L-glutamine amido-ligase (ADP-forming,, EC 6.3.5.5
   H2O + 2 ATP + L-Glutamine + H2CO3 -> 2 ADP + Phosphate + L-Glutamate + H+ + Carbamoylphosphate  (cytosol)

29. Carbamoyl-phosphate:L-aspartate carbamoyltransferase, EC 2.1.3.2
   L-Aspartate + Carbamoylphosphate -> Phosphate + 2 H+ + N-Carbamoyl-L-aspartate  (cytosol)

30. (S)-Dihydroorotate amidohydrolase, EC 3.5.2.3
   H2O + S-Dihydroorotate <-> H+ + N-Carbamoyl-L-aspartate  (cytosol)

31. Uridine triphosphate pyrophosphohydrolase, EC 3.6.1.8, 3.6.1.19
   H2O + UTP -> PPi + UMP  (cytosol)

32. (S)-Dihydroorotate:(acceptor) oxidoreductase, EC 1.3.1.14, 1.3.99.11, 1.3.3.2
   NADH + H+ + Orotate -> NAD + S-Dihydroorotate  (cytosol)

33. Orotidine-5'-phosphate:pyrophosphate phosphoribosyltransferase, EC 2.4.2.10
   PRPP + Orotate -> PPi + Orotidylic acid  (cytosol)

34. ATP:dTMP phosphotransferase, EC 2.7.4.12, 2.7.4.9
   ATP + dTMP <-> ADP + dTDP  (cytosol)

35. Deoxycytidine aminohydrolase, EC 3.5.4.14, 3.5.4.5
   H2O + H+ + Deoxycytidine -> NH3 + Deoxyuridine  (cytosol)

36. ATP:deoxyuridine 5'-phosphotransferase, EC 2.7.1.21
   ATP + Deoxyuridine -> ADP + dUMP  (cytosol)

37. 5'-nucleotidase (dUMP), EC 3.1.3.5, 3.1.3.5
   H2O + dUMP -> Phosphate + H+ + Deoxyuridine  (cytosol)

38. 2',3'-Cyclic UMP 3'-nucleotidohydrolase, EC 3.1.4.16
   H2O + 2',3'-Cyclic UMP -> 3'-UMP  (cytosol)

39. Uridine 3'-monophosphate phosphohydrolase, EC 3.1.3.6
   H2O + 3'-UMP -> Phosphate + H+ + Uridine  (cytosol)

40. 2',3'-Cyclic CMP 3'-nucleotidohydrolase, EC 3.1.4.16
   H2O + 2',3'-Cyclic CMP -> 3'-CMP  (cytosol)

41. Cytidine 3'-phosphate phosphohydrolase, EC 3.1.3.6
   H2O + 3'-CMP -> Phosphate + H+ + Cytidine  (cytosol)

42. Ribonucleotide reductase: UTP, EC 1.17.4.2
   UTP + trdrd -> H2O + dUTP + trdox  (cytosol)

43. dUTP nucleotidohydrolase, EC 3.6.1.19, 3.6.1.23
   H2O + dUTP -> PPi + dUMP  (cytosol)

44. TRDR, EC 1.6.4.5, 1.8.1.9
   NADP + trdrd -> NADPH + H+ + trdox  (cytosol)

45. 2'-Deoxyuridine 5'-diphosphate:oxidized-thioredoxin, EC 1.17.4.1
   UDP + trdrd -> H2O + dUDP + trdox  (cytosol)